Phosphatidylglycerol biosynthesis in Limimaricola pyoseonensis

Class: Phospholipid metabolism. Proteins placed by automatic annotation (unreviewed entries).

Sub-pathway: phosphatidylglycerol from CDP-diacylglycerol
Step 2 of 2: phosphatidylglycerophosphatase (EC 3.1.3.27). Genes: SAMN04488567_0918 (A0A1G7AE30)
  a 1,2-diacyl-sn-glycero-3-phospho-(1'-sn-glycero-3'-phosphate) + H2O = a 1,2-diacyl-sn-glycero-3-phospho-(1'-sn-glycerol) + phosphate [RHEA:33751]
